# Protein homeostasis > proteolysis > serine-type peptidase activities > S8-class protease (subtilisin) families > protease (SBT3)

Organism: Solanum lycopersicum
Source: MapMan bin assignment (MapMan store resource 539)

Genes assigned to this bin (1):
- LOC101249996 (subtilisin-like protease SBT3.4)

Identifier: 19.4.2.1.3
Parent bin: Protein homeostasis > proteolysis > serine-type peptidase activities > S8-class protease (subtilisin) families
